Organism: Medicago truncatula
Source: MapMan bin assignment (PLAZA 5.0)

Scaffold component (3):
Medtr2g437390 Medtr4g119413 Medtr7g108340

Target binding component (59):
Medtr1g042510, Medtr1g099870, Medtr1g112570, Medtr1g112590, Medtr2g018980, Medtr2g065720, Medtr2g066010, Medtr2g100825, Medtr2g100830, Medtr3g061700, Medtr3g110048, Medtr4g017860, Medtr4g021390, Medtr4g032400, Medtr4g032420, Medtr4g032450, Medtr4g032460, Medtr4g032470, Medtr4g032500, Medtr4g032510, Medtr4g032520, Medtr4g032540, Medtr4g033455, Medtr4g033460, Medtr4g119422,
Medtr4g127240, Medtr4g131910, Medtr4g131980, Medtr5g022710, Medtr5g022730, Medtr5g078680, Medtr5g082340, Medtr5g085030, Medtr5g096950, Medtr6g053620, Medtr7g006370, Medtr7g021380, Medtr7g021400, Medtr7g036780, Medtr7g071200, Medtr7g077810, Medtr7g094120, Medtr7g094150, Medtr7g094170, Medtr7g094280, Medtr7g094310, Medtr7g094320, Medtr7g094350, Medtr7g094360, Medtr7g094410,
Medtr8g007185, Medtr8g007195, Medtr8g007205, Medtr8g007220, Medtr8g030670, Medtr8g056060, Medtr8g056090, Medtr8g089730, Medtr8g468480

UBQ-E2-recruiting component RBX1 (2):
Medtr2g088570, Medtr4g046877

F-BOX substrate adaptor activities (238):
Medtr5g057710, Medtr7g017400, Medtr0128s0020, Medtr7g104790, Medtr4g130620, Medtr1g094210, Medtr6g053240, Medtr4g023440, Medtr6g048120, Medtr4g068130, Medtr0267s0050, Medtr3g099090, Medtr2g048580, Medtr6g039470, Medtr1g106020, Medtr4g023070, Medtr7g066000, Medtr3g024150, Medtr3g009260, Medtr2g046920, Medtr3g013770, Medtr4g121580, Medtr1g068835, Medtr7g112570, Medtr7g056503,
Medtr3g036335, Medtr5g069760, Medtr7g066030, Medtr5g022090, Medtr3g009250, Medtr4g122850, Medtr3g006570, Medtr4g055060, Medtr4g013255, Medtr1g054725, Medtr3g058480, Medtr4g053260, Medtr4g118380, Medtr7g035295, Medtr7g007300, Medtr4g061340, Medtr3g030320, Medtr3g010520, Medtr7g104490, Medtr2g426060, Medtr1g068905, Medtr2g021190, Medtr3g014570, Medtr7g055987, Medtr5g069930,
Medtr3g030330, Medtr6g014720, Medtr5g064480, Medtr3g007410, Medtr3g006500, Medtr1g115185, Medtr5g025560, Medtr3g007360, Medtr1g055135, Medtr3g014540, Medtr2g019080, Medtr8g013010, Medtr4g116330, Medtr5g070130, Medtr5g046260, Medtr8g075190, Medtr6g004660, Medtr2g078850, Medtr5g057790, Medtr3g058470, Medtr4g094748, Medtr0044s0300, Medtr3g006670, Medtr2g031680, Medtr2g007220,
Medtr1g059840, Medtr6g048140, Medtr4g007980, Medtr8g433040, Medtr3g010970, Medtr2g046860, Medtr7g089640, Medtr3g006530, Medtr8g073550, Medtr5g007610, Medtr3g088895, Medtr2g426020, Medtr2g055970, Medtr1g018790, Medtr3g058440, Medtr6g039460, Medtr8g099460, Medtr8g030940, Medtr0667s0010, Medtr2g021155, Medtr2g028140, Medtr4g091100, Medtr3g103020, Medtr3g010620, Medtr4g023150,
Medtr2g031720, Medtr3g013740, Medtr4g109270, Medtr3g017610, Medtr3g034130, Medtr1g114700, Medtr2g021252, Medtr4g023090, Medtr1g054575, Medtr4g033495, Medtr3g007430, Medtr3g011100, Medtr7g066850, Medtr8g012090, Medtr4g029330, Medtr2g066150, Medtr1g057890, Medtr6g007135, Medtr1g114010, Medtr4g117720, Medtr0128s0070, Medtr5g046290, Medtr2g029990, Medtr3g024110, Medtr3g030250,
Medtr7g067680, Medtr3g010920, Medtr4g107780, Medtr7g060940, Medtr2g425980, Medtr8g028220, Medtr3g007330, Medtr7g104785, Medtr2g078900, Medtr3g010430, Medtr2g046900, Medtr3g010590, Medtr3g030310, Medtr1g070515, Medtr5g046300, Medtr2g078870, Medtr5g022420, Medtr3g007270, Medtr1g047490, Medtr1g068860, Medtr0128s0010, Medtr1g055055, Medtr1g115160, Medtr3g011650, Medtr3g083640,
Medtr3g030350, Medtr1g097560, Medtr3g436150, Medtr0760s0010, Medtr1g100763, Medtr1030s0010, Medtr5g016890, Medtr3g034180, Medtr4g117780, Medtr6g053260, Medtr8g101580, Medtr4g117810, Medtr1g056710, Medtr5g098180, Medtr2g028110, Medtr7g012790, Medtr2g024110, Medtr3g011060, Medtr4g021785, Medtr1g099490, Medtr6g065980, Medtr3g009310, Medtr7g013160, Medtr7g061010, Medtr4g117850,
Medtr1g029500, Medtr1g060040, Medtr7g089670, Medtr3g010870, Medtr4g023200, Medtr4g023080, Medtr3g088580, Medtr7g056820, Medtr5g057020, Medtr4g023120, Medtr5g089110, Medtr4g105610, Medtr7g089720, Medtr4g094932, Medtr8g032380, Medtr3g096250, Medtr4g117750, Medtr4g023190, Medtr2g011800, Medtr1g097330, Medtr6g013530, Medtr5g057643, Medtr4g023380, Medtr4g006270, Medtr2g021150,
Medtr2g047832, Medtr3g036290, Medtr1g071010, Medtr7g062100, Medtr3g030240, Medtr3g007300, Medtr3g083010, Medtr5g011200, Medtr3g023930, Medtr4g107820, Medtr7g089560, Medtr2g046830, Medtr1g097490, Medtr6g013270, Medtr2g024100, Medtr7g057330, Medtr0049s0110, Medtr8g062660, Medtr8g028250, Medtr5g057040, Medtr4g070550, Medtr2g028130, Medtr3g023940, Medtr1g112930, Medtr4g109280,
Medtr4g019560, Medtr4g117770, Medtr7g089700, Medtr4g094365, Medtr3g074900, Medtr8g467140, Medtr3g034160, Medtr2g033410, Medtr7g089730, Medtr3g436860, Medtr1g050542, Medtr2g047878, Medtr2g028160

Adaptor exchange factor (1):
Medtr4g134620

MapMan bin: Protein homeostasis > ubiquitin-proteasome system > ubiquitin-fold protein conjugation > Cullin-based ubiquitylation complexes > SKP1-CUL1-FBX (SCF) E3 ubiquitin ligase complexes
Identifier: 19.2.2.8.1
Parent bin: Protein homeostasis > ubiquitin-proteasome system > ubiquitin-fold protein conjugation > Cullin-based ubiquitylation complexes
Child terms with annotated genes: Protein homeostasis > ubiquitin-proteasome system > ubiquitin-fold protein conjugation > Cullin-based ubiquitylation complexes > SKP1-CUL1-FBX (SCF) E3 ubiquitin ligase complexes > scaffold component CUL1/CUL2 (3); Protein homeostasis > ubiquitin-proteasome system > ubiquitin-fold protein conjugation > Cullin-based ubiquitylation complexes > SKP1-CUL1-FBX (SCF) E3 ubiquitin ligase complexes > target protein binding component SKP1/ASK1 (59); Protein homeostasis > ubiquitin-proteasome system > ubiquitin-fold protein conjugation > Cullin-based ubiquitylation complexes > SKP1-CUL1-FBX (SCF) E3 ubiquitin ligase complexes > UBQ-E2-recruiting component RBX1 (2); Protein homeostasis > ubiquitin-proteasome system > ubiquitin-fold protein conjugation > Cullin-based ubiquitylation complexes > SKP1-CUL1-FBX (SCF) E3 ubiquitin ligase complexes > F-BOX substrate adaptor activities (238); Protein homeostasis > ubiquitin-proteasome system > ubiquitin-fold protein conjugation > Cullin-based ubiquitylation complexes > SKP1-CUL1-FBX (SCF) E3 ubiquitin ligase complexes > adaptor protein exchange factor (CAND1) (1)
